Organism: Ostreococcus lucimarinus. PlantSEED functional roles with their genes and reactions; genes were assigned by protein similarity to curated Arabidopsis enzymes.

Alcohol dehydrogenase (EC 1.1.1.1)
  genes: 41988, 13349, 48780
  NAD + Ethanol <=> NADH + H+ + Acetaldehyde
Aldehyde dehydrogenase (EC 1.2.1.3)
  genes: 13873
  H2O + NAD + Acetaldehyde => NADH + Acetate + 2 H+
Acetyl-coenzyme A synthetase (EC 6.2.1.1)
  genes: 14601, 44757
  ATP + CoA + Acetate <=> PPi + AMP + Acetyl-CoA

PlantSEED subsystem: Ethanol Degradation.
Class: Other
MetaCyc pathways covered: ethanol degradation II